Purine nucleoside salvage in Fuerstiella marisgermanici

Class: Purine metabolism. Proteins placed by automatic annotation (unreviewed entries).

Other members. Genes: punA_1 (Fuma_00418, A0A1P8W9V1), punA_2 (Fuma_05865, A0A1P8WQ59)
